Transport, Outer Membrane in Corynebacterium pyruviciproducens ATCC BAA 1742
Subsystem of EMBL GEMs Corynebacterium pyruviciproducens ATCC BAA 1742, a genome-scale metabolic model of Corynebacterium pyruviciproducens ATCC BAA 1742. It holds 6 reactions.
The model file names no subsystems; reactions are grouped by the subsystem or pathway that their identifiers have in BiGG, VMH, KEGG or MetaCyc, so a group may be only a fragment of its pathway.

1. 3OXOADPt LPAREN ex RPAREN (3OXOADPt_ex)
   3-Oxoadipate [extracellular space] ⇌ 3-Oxoadipate [periplasm]

2. Fe-enterobactin transport via ton system (extracellular) (FEENTERtonex)
   Fe-enterobactin [extracellular space] + H+ [periplasm] → H+ [cytosol] + Fe-enterobactin [periplasm]

3. Hexadecanoate transport via facilitated irreversible diffusion (extracellular to periplasm) (HDCAtexi)
   Hexadecanoate (n-C16:0) [extracellular space] → Hexadecanoate (n-C16:0) [periplasm]

4. 4-hydroxyphenylacetate transport via diffusion (extracellular to periplasm) (HPAtex)
   4-Hydroxyphenylacetate [extracellular space] ⇌ 4-Hydroxyphenylacetate [periplasm]

5. Protoheme transport irreversible out via diffusion (periplasm to extracellular) (PHEMEtiex)
   Protoheme [periplasm] → Protoheme [extracellular space]

6. Vanillate transport via diffusion  extracellular to periplasm (VANLTtex)
   Vanillate [extracellular space] ⇌ Vanillate [periplasm]